Lipoic acid metabolism - Nocardiopsis flavescens
KEGG pathway nfe00785
Organism: Nocardiopsis flavescens (Prokaryotes > Bacteria > Actinomycetota > Nocardiopsis)
The steps and any description are KEGG's general ones. This genome's genes are matched to them by orthology.
Only part of this genome's gene assignments is listed here.
Class: Metabolism > Metabolism of cofactors and vitamins

Reactions:
- Enzyme N6-(dihydrolipoyl)lysine <=> Enzyme N6-(lipoyl)lysine. Enzyme N6-(dihydrolipoyl)lysine + NAD+ <=> Enzyme N6-(lipoyl)lysine + NADH + H+ (R07618, EC 1.8.1.4). Catalysed by dihydrolipoyl dehydrogenase: lpdA (HUT17_01285).
- Dihydrolipoylprotein <=> Lipoylprotein. Dihydrolipoylprotein + NAD+ <=> Lipoylprotein + NADH + H+ (R03815, EC 1.8.1.4). Catalysed by dihydrolipoyl dehydrogenase: lpdA.
- Links Enzyme N6-(dihydrolipoyl)lysine + 2-Methylpropanoyl-CoA and [Dihydrolipoyllysine-residue (2-methylpropanoyl)transferase] S-(2-methylpropanoyl)dihydrolipoyllysine. 2-Methylpropanoyl-CoA + Enzyme N6-(dihydrolipoyl)lysine <=> CoA + [Dihydrolipoyllysine-residue (2-methylpropanoyl)transferase] S-(2-methylpropanoyl)dihydrolipoyllysine (R02662, EC 2.3.1.168). Catalysed by 2-oxoisovalerate dehydrogenase E2 component (dihydrolipoyl transacylase): HUT17_00255, HUT17_01580.
- Links Enzyme N6-(dihydrolipoyl)lysine + (S)-2-Methylbutanoyl-CoA and [Dihydrolipoyllysine-residue (2-methylpropanoyl)transferase] S-(2-methylbutanoyl)dihydrolipoyllysine. (S)-2-Methylbutanoyl-CoA + Enzyme N6-(dihydrolipoyl)lysine <=> CoA + [Dihydrolipoyllysine-residue (2-methylpropanoyl)transferase] S-(2-methylbutanoyl)dihydrolipoyllysine (R03174, EC 2.3.1.168). Catalysed by 2-oxoisovalerate dehydrogenase E2 component (dihydrolipoyl transacylase): HUT17_00255, HUT17_01580.
- Links Enzyme N6-(dihydrolipoyl)lysine + 3-Methylbutanoyl-CoA and [Dihydrolipoyllysine-residue (2-methylpropanoyl)transferase] S-(3-methylbutanoyl)dihydrolipoyllysine. 3-Methylbutanoyl-CoA + Enzyme N6-(dihydrolipoyl)lysine <=> CoA + [Dihydrolipoyllysine-residue (2-methylpropanoyl)transferase] S-(3-methylbutanoyl)dihydrolipoyllysine (R04097, EC 2.3.1.168). Catalysed by 2-oxoisovalerate dehydrogenase E2 component (dihydrolipoyl transacylase): HUT17_00255, HUT17_01580.
- Links Thiamin diphosphate + 3-Methyl-2-oxobutanoic acid and 2-Methyl-1-hydroxypropyl-ThPP. 3-Methyl-2-oxobutanoic acid + Thiamin diphosphate <=> 2-Methyl-1-hydroxypropyl-ThPP + CO2 (R07599, EC 1.2.4.4). Catalysed by 2-oxoisovalerate dehydrogenase E1 component subunit alpha: pdhA (HUT17_00245), pdhA (HUT17_01570); 2-oxoisovalerate dehydrogenase E1 component subunit beta: HUT17_00250, HUT17_01575.
- Links 2-Methyl-1-hydroxypropyl-ThPP + Enzyme N6-(lipoyl)lysine and Thiamin diphosphate + [Dihydrolipoyllysine-residue (2-methylpropanoyl)transferase] S-(2-methylpropanoyl)dihydrolipoyllysine. 2-Methyl-1-hydroxypropyl-ThPP + Enzyme N6-(lipoyl)lysine <=> [Dihydrolipoyllysine-residue (2-methylpropanoyl)transferase] S-(2-methylpropanoyl)dihydrolipoyllysine + Thiamin diphosphate (R07600, EC 1.2.4.4). Catalysed by 2-oxoisovalerate dehydrogenase E1 component subunit alpha: pdhA; 2-oxoisovalerate dehydrogenase E1 component subunit beta: HUT17_00250, HUT17_01575.
- Links Thiamin diphosphate + 4-Methyl-2-oxopentanoate and 3-Methyl-1-hydroxybutyl-ThPP. 4-Methyl-2-oxopentanoate + Thiamin diphosphate <=> 3-Methyl-1-hydroxybutyl-ThPP + CO2 (R07601, EC 1.2.4.4). Catalysed by 2-oxoisovalerate dehydrogenase E1 component subunit alpha: pdhA; 2-oxoisovalerate dehydrogenase E1 component subunit beta: HUT17_00250, HUT17_01575.
- Links 3-Methyl-1-hydroxybutyl-ThPP + Enzyme N6-(lipoyl)lysine and Thiamin diphosphate + [Dihydrolipoyllysine-residue (2-methylpropanoyl)transferase] S-(3-methylbutanoyl)dihydrolipoyllysine. 3-Methyl-1-hydroxybutyl-ThPP + Enzyme N6-(lipoyl)lysine <=> [Dihydrolipoyllysine-residue (2-methylpropanoyl)transferase] S-(3-methylbutanoyl)dihydrolipoyllysine + Thiamin diphosphate (R07602, EC 1.2.4.4). Catalysed by 2-oxoisovalerate dehydrogenase E1 component subunit alpha: pdhA; 2-oxoisovalerate dehydrogenase E1 component subunit beta: HUT17_00250, HUT17_01575.
- Links Thiamin diphosphate + (S)-3-Methyl-2-oxopentanoic acid and 2-Methyl-1-hydroxybutyl-ThPP. (S)-3-Methyl-2-oxopentanoic acid + Thiamin diphosphate <=> 2-Methyl-1-hydroxybutyl-ThPP + CO2 (R07603, EC 1.2.4.4). Catalysed by 2-oxoisovalerate dehydrogenase E1 component subunit alpha: pdhA; 2-oxoisovalerate dehydrogenase E1 component subunit beta: HUT17_00250, HUT17_01575.
- Links 2-Methyl-1-hydroxybutyl-ThPP + Enzyme N6-(lipoyl)lysine and Thiamin diphosphate + [Dihydrolipoyllysine-residue (2-methylpropanoyl)transferase] S-(2-methylbutanoyl)dihydrolipoyllysine. 2-Methyl-1-hydroxybutyl-ThPP + Enzyme N6-(lipoyl)lysine <=> [Dihydrolipoyllysine-residue (2-methylpropanoyl)transferase] S-(2-methylbutanoyl)dihydrolipoyllysine + Thiamin diphosphate (R07604, EC 1.2.4.4). Catalysed by 2-oxoisovalerate dehydrogenase E1 component subunit alpha: pdhA; 2-oxoisovalerate dehydrogenase E1 component subunit beta: HUT17_00250, HUT17_01575.
